Organism: Fragaria vesca
Source: MapMan bin assignment (PLAZA 5.0)

Genes assigned to this bin (2):
- FvH4_5g20330
- FvH4_7g26541

MapMan bin: Photosynthesis > photophosphorylation > photosystem II > assembly > LHCII-stabilizing factor  (SEP3)
Identifier: 1.1.1.3.23
Parent bin: Photosynthesis > photophosphorylation > photosystem II > assembly
